GDP-L-fucose biosynthesis via de novo pathway in Noviherbaspirillum galbum

Class: Nucleotide-sugar biosynthesis. Proteins placed by automatic annotation (unreviewed entries).

Sub-pathway: GDP-L-fucose from GDP-alpha-D-mannose
Step 2 of 2: GDP-L-fucose synthase (EC 1.1.1.271). Genes: fcl (G3574_16740, A0A6B3SV10)
  GDP-beta-L-fucose + NADP(+) = GDP-4-dehydro-alpha-D-rhamnose + NADPH + H(+) [RHEA:18885]
